# Virion - Ebolavirus, Lyssavirus and Morbillivirus - Desmodus rotundus (common vampire bat)
KEGG pathway dro03265
Organism: Desmodus rotundus (common vampire bat) (Eukaryotes > Animals > Mammals > Chiroptera)
The steps and any description are KEGG's general ones. This genome's genes are matched to them by orthology.
Class: Genetic Information Processing > Information processing in viruses

## Genes
  NGFR (112316485): tumor necrosis factor receptor superfamily member 16 [K02583]
  112296309: membrane cofactor protein-like [K04007]
  CD46 (112297405): membrane cofactor protein-like isoform X1 [K04007]
  112318278: membrane cofactor protein-like [K04007]
  112318353: membrane cofactor protein-like [K04007]
  CHRNA1 (112305796): acetylcholine receptor subunit alpha [K04803]
  NCAM2 (112306731): neural cell adhesion molecule 2 isoform X1 [K06491]
  NCAM1 (112314344): neural cell adhesion molecule 1 isoform X1 [K06491]
  SLAMF1 (112314793): signaling lymphocytic activation molecule [K06536]
  CD209 (112304984): CD209 antigen [K06563]
  NECTIN4 (112322878): poliovirus receptor-related 4 [K06593]
  112308743: asialoglycoprotein receptor 1-like [K10063]
  NPC1 (112323013): NPC intracellular cholesterol transporter 1 [K12385]
  FCGR2B (112297192): low affinity immunoglobulin gamma Fc region receptor II-b [K12560]
